A KEGG organism pathway
Organism: Kinneretia aquatilis (Prokaryotes > Bacteria > Betaproteobacteria > Roseateles)
Derived from the reference map by orthology, which does not show that the pathway is active here.

Reaction sequence 1 (genes listed for only part of it):
(1) Chorismate <=> 4-Hydroxybenzoate. 4-Hydroxybenzoate + Pyruvate <=> Chorismate (R01302, EC 4.1.3.40). Catalysed by chorismate lyase: K9V56_000610.
(2) 4-Hydroxybenzoate + all-trans-Polyprenyl diphosphate => 4-Hydroxy-3-polyprenylbenzoate. all-trans-Polyprenyl diphosphate + 4-Hydroxybenzoate <=> 4-Hydroxy-3-polyprenylbenzoate + Diphosphate (R05000, EC 2.5.1.39). Catalysed by 4-hydroxybenzoate polyprenyltransferase: ubiA (K9V56_000650).
(3) 4-Hydroxy-3-polyprenylbenzoate => 2-Polyprenylphenol. 2-Polyprenylphenol + CO2 <=> 4-Hydroxy-3-polyprenylbenzoate (R04985, EC 4.1.1.98). Catalysed by 4-hydroxy-3-polyprenylbenzoate decarboxylase: K9V56_011060; flavin prenyltransferase: K9V56_017725.
(4) 2-Polyprenylphenol => 2-Polyprenyl-6-hydroxyphenol. Reaction R08768. No gene is listed for this step.
(5) 2-Polyprenyl-6-hydroxyphenol => 2-Polyprenyl-6-methoxyphenol. 2-Polyprenyl-6-hydroxyphenol + S-Adenosyl-L-methionine <=> 2-Polyprenyl-6-methoxyphenol + S-Adenosyl-L-homocysteine (R08769, EC 2.1.1.222). Catalysed by 2-polyprenyl-6-hydroxyphenyl methylase / 3-demethylubiquinone-9 3-methyltransferase: ubiG (K9V56_013390).
(6) 2-Polyprenyl-6-methoxyphenol => 2-Methoxy-6-all-trans-polyprenyl-1,4-benzoquinol. 2-Polyprenyl-6-methoxyphenol + Oxygen <=> 2-Methoxy-6-all-trans-polyprenyl-1,4-benzoquinol + H2O (R12658, EC 1.14.13.-). Catalysed by 2-octaprenyl-6-methoxyphenol hydroxylase: K9V56_020925.
(7) 2-Methoxy-6-all-trans-polyprenyl-1,4-benzoquinol => 5-Methoxy-2-methyl-3-(all-trans-polyprenyl)benzene-1,4-diol. S-Adenosyl-L-methionine + 2-Methoxy-6-all-trans-polyprenyl-1,4-benzoquinol <=> S-Adenosyl-L-homocysteine + 5-Methoxy-2-methyl-3-(all-trans-polyprenyl)benzene-1,4-diol (R09737, EC 2.1.1.201). Catalysed by demethylmenaquinone methyltransferase / 2-methoxy-6-polyprenyl-1,4-benzoquinol methylase: K9V56_000365, ubiE (K9V56_016175).
(8) 5-Methoxy-2-methyl-3-(all-trans-polyprenyl)benzene-1,4-diol => 3-Demethylubiquinol. 5-Methoxy-2-methyl-3-(all-trans-polyprenyl)benzene-1,4-diol + Reduced acceptor + Oxygen <=> 3-Demethylubiquinol + Acceptor + H2O (R12067, EC 1.14.99.60). Catalysed by 3-demethoxyubiquinol 3-hydroxylase: coq7 (K9V56_004980).
(9) 3-Demethylubiquinol => Ubiquinol. S-Adenosyl-L-methionine + 3-Demethylubiquinol <=> S-Adenosyl-L-homocysteine + Ubiquinol (R12657, EC 2.1.1.64). Catalysed by 2-polyprenyl-6-hydroxyphenyl methylase / 3-demethylubiquinone-9 3-methyltransferase: ubiG.

Further reactions:
- Demethylmenaquinol => Menaquinol. Demethylmenaquinol + S-Adenosyl-L-methionine <=> Menaquinol + S-Adenosyl-L-homocysteine (R09736, EC 2.1.1.163). Catalysed by demethylmenaquinone methyltransferase / 2-methoxy-6-polyprenyl-1,4-benzoquinol methylase: K9V56_000365, ubiE.
- Phylloquinone => Phylloquinol. Phylloquinone + NADH + H+ <=> Phylloquinol + NAD+ (R03816, EC 1.6.5.2). Catalysed by NAD(P)H dehydrogenase (quinone): K9V56_000925.
- Links 2-Polyprenyl-3-methyl-6-methoxy-1,4-benzoquinone and 2-Polyprenyl-3-methyl-5-hydroxy-6-methoxy-1,4-benzoquinone. 2-Polyprenyl-3-methyl-6-methoxy-1,4-benzoquinone + Reduced acceptor + Oxygen <=> 2-Polyprenyl-3-methyl-5-hydroxy-6-methoxy-1,4-benzoquinone + Acceptor + H2O (R08775, EC 1.14.13.-). Catalysed by 3-demethoxyubiquinol 3-hydroxylase: coq7.
- Menaquinone => Menaquinol. Menaquinone + H+ + NADH <=> Menaquinol + NAD+ (R02964, EC 1.6.5.2). Catalysed by NAD(P)H dehydrogenase (quinone): K9V56_000925.
- 3-(4-Hydroxyphenyl)pyruvate => Homogentisate. 3-(4-Hydroxyphenyl)pyruvate + Oxygen <=> Homogentisate + CO2 (R02521, EC 1.13.11.27). Catalysed by 4-hydroxyphenylpyruvate dioxygenase: hppD (K9V56_003990), hppD (K9V56_023025).
- 4-Hydroxybenzoyl-CoA => 4-Hydroxybenzoate. 4-Hydroxybenzoyl-CoA + H2O <=> 4-Hydroxybenzoate + CoA (R01301, EC 3.1.2.23). Catalysed by 4-hydroxybenzoyl-CoA thioesterase: K9V56_009175.
- 2-Polyprenyl-6-methoxyphenol + Oxygen <=> 2-Polyprenyl-6-methoxy-1,4-benzoquinone + H2O (R08773, EC 1.14.13.-). Catalysed by 2-octaprenyl-6-methoxyphenol hydroxylase: K9V56_020925.
- 2-Polyprenyl-6-methoxy-1,4-benzoquinone + S-Adenosyl-L-methionine <=> 2-Polyprenyl-3-methyl-6-methoxy-1,4-benzoquinone + S-Adenosyl-L-homocysteine (R08774). Catalysed by demethylmenaquinone methyltransferase / 2-methoxy-6-polyprenyl-1,4-benzoquinol methylase: K9V56_000365, ubiE.

Name of this pathway: Ubiquinone and other terpenoid-quinone biosynthesis - Kinneretia aquatilis
KEGG pathway paqa00130
Class: Metabolism > Metabolism of cofactors and vitamins
